Pathway: Histidine metabolism - Pseudomonas promysalinigenes
KEGG pathway pprg00340
Organism: Pseudomonas promysalinigenes (Prokaryotes > Bacteria > other Gammaproteobacteria > Pseudomonas)
Derived from the reference map by orthology, which does not show that the pathway is active here.
Only part of this genome's gene assignments is listed here.
Class: Metabolism > Amino acid metabolism

Histidine biosynthesis, PRPP => histidine (module M00026, complete in this genome):
Step 1: 5-Phospho-alpha-D-ribose 1-diphosphate <=> 1-(5-Phospho-D-ribosyl)-ATP. 1-(5-Phospho-D-ribosyl)-ATP + Diphosphate <=> ATP + 5-Phospho-alpha-D-ribose 1-diphosphate (R01071, EC 2.4.2.17). Catalysed by ATP phosphoribosyltransferase regulatory subunit: HU725_020465.
Step 2: 1-(5-Phospho-D-ribosyl)-ATP => Phosphoribosyl-AMP. Reaction R04035.
Step 3: Phosphoribosyl-AMP => 5-(5-Phospho-D-ribosylaminoformimino)-1-(5-phosphoribosyl)-imidazole-4-carboxamide. Phosphoribosyl-AMP + H2O <=> 5-(5-Phospho-D-ribosylaminoformimino)-1-(5-phosphoribosyl)-imidazole-4-carboxamide (R04037, EC 3.5.4.19). Catalysed by phosphoribosyl-AMP cyclohydrolase: hisI (HU725_021090).
Step 4: 5-(5-Phospho-D-ribosylaminoformimino)-1-(5-phosphoribosyl)-imidazole-4-carboxamide <=> N-(5'-Phospho-D-1'-ribulosylformimino)-5-amino-1-(5''-phospho-D-ribosyl)-4-imidazolecarboxamide (R04640, EC 5.3.1.16). Catalysed by phosphoribosylformimino-5-aminoimidazole carboxamide ribotide isomerase: hisA (HU725_001415).
Step 5: N-(5'-Phospho-D-1'-ribulosylformimino)-5-amino-1-(5''-phospho-D-ribosyl)-4-imidazolecarboxamide => D-erythro-1-(Imidazol-4-yl)glycerol 3-phosphate. N-(5'-Phospho-D-1'-ribulosylformimino)-5-amino-1-(5''-phospho-D-ribosyl)-4-imidazolecarboxamide + L-Glutamine <=> D-erythro-1-(Imidazol-4-yl)glycerol 3-phosphate + 1-(5'-Phosphoribosyl)-5-amino-4-imidazolecarboxamide + L-Glutamate (R04558, EC 4.3.2.10). Catalysed by imidazole glycerol-phosphate synthase subunit HisF: hisF (HU725_001420); imidazole glycerol-phosphate synthase subunit HisH: hisH (HU725_001405).
Step 6: D-erythro-1-(Imidazol-4-yl)glycerol 3-phosphate => 3-(Imidazol-4-yl)-2-oxopropyl phosphate. D-erythro-1-(Imidazol-4-yl)glycerol 3-phosphate <=> 3-(Imidazol-4-yl)-2-oxopropyl phosphate + H2O (R03457, EC 4.2.1.19). Catalysed by imidazoleglycerol-phosphate dehydratase: hisB (HU725_001400).
Step 7: 3-(Imidazol-4-yl)-2-oxopropyl phosphate <=> L-Histidinol phosphate. L-Histidinol phosphate + 2-Oxoglutarate <=> 3-(Imidazol-4-yl)-2-oxopropyl phosphate + L-Glutamate (R03243, EC 2.6.1.9). Catalysed by histidinol-phosphate aminotransferase: hisC (HU725_018340).
Step 8: L-Histidinol phosphate => L-Histidinol. L-Histidinol phosphate + H2O <=> L-Histidinol + Orthophosphate (R03013, EC 3.1.3.15). Catalysed by histidinol-phosphatase: hisN (HU725_010615).
Step 9: L-Histidinol => L-Histidinal. L-Histidinol + NAD+ <=> L-Histidinal + NADH + H+ (R03012, EC 1.1.1.23). Catalysed by histidinol dehydrogenase: hisD (HU725_018345).
Step 10: L-Histidinal => L-Histidine. L-Histidinal + H2O + NAD+ <=> L-Histidine + NADH + H+ (R01163, EC 1.1.1.23). Catalysed by histidinol dehydrogenase: hisD.

Histidine degradation, histidine => N-formiminoglutamate => glutamate (module M00045, complete in this genome):
Step 1: L-Histidine => Urocanate. L-Histidine <=> Urocanate + Ammonia (R01168, EC 4.3.1.3). Catalysed by histidine ammonia-lyase: hutH (HU725_021185).
Step 2: Urocanate => 4-Imidazolone-5-propanoate. 4-Imidazolone-5-propanoate <=> Urocanate + H2O (R02914, EC 4.2.1.49). Catalysed by urocanate hydratase: hutU (HU725_021190).
Step 3: 4-Imidazolone-5-propanoate => N-Formimino-L-glutamate. 4-Imidazolone-5-propanoate + H2O <=> N-Formimino-L-glutamate (R02288, EC 3.5.2.7). Catalysed by imidazolonepropionase: hutI (HU725_021175).
Step 4: N-Formimino-L-glutamate => N-Formyl-L-glutamate. Reaction R02286.
Step 5: N-Formyl-L-glutamate => L-Glutamate. N-Formyl-L-glutamate + H2O <=> Formate + L-Glutamate (R00525, EC 3.5.1.68). Catalysed by N-formylglutamate deformylase: hutG (HU725_021170).

Further reactions:
  L-Glutamate + L-Cysteine => gamma-L-Glutamyl-L-cysteine. ATP + L-Glutamate + L-Cysteine <=> ADP + Orthophosphate + gamma-L-Glutamyl-L-cysteine (R00894, EC 6.3.2.2). Catalysed by glutamate---cysteine ligase: gshA (HU725_001110).

Modules complete in this genome:
  Histidine biosynthesis, PRPP => histidine (M00026)
  Histidine degradation, histidine => N-formiminoglutamate => glutamate (M00045)
